# Cobalamin transport and metabolism - Mesotoga infera
KEGG pathway minf04980
Organism: Mesotoga infera (Prokaryotes > Bacteria > Thermotogota > Mesotoga)
Derived from the reference map by orthology, which does not show that the pathway is active here.
Class: Organismal Systems > Digestive system

Interactions and regulation (reference wiring, genes placed by orthology)
- MESINF_2351 [MMAB] activates Cob(II)alamin by binding.
- Cobamide coenzyme binds MESINF_1970 [MMAA].

Genes
- MESINF_2351: Cob(I)yrinic acid a,c-diamide adenosyltransferase [K00798; EC 2.5.1.17]
- MESINF_1970: putative enzyme [K07588; EC 3.6.5.-]
